# Bmpr1a
Organism: Rattus norvegicus (translated from human by orthology)
Modification: phosphorylation
Protein name: Bone morphogenetic protein receptor type-1A

Substrates and sites (the sources may list a subunit or partner of the modifying enzyme):
- Sack1g: Ser617 [REACH, RLIMS-P, SIGNOR, Sparser; PMID 24554596]
- Smad1: Ser466 [KEA, SIGNOR; PMID 9136927]; Ser468 [BEL-Large-Corpus, KEA, SIGNOR; PMID 9136927, 11792802]